Pathway: Carbon fixation in photosynthetic organisms - Bacillus atrophaeus
KEGG pathway bae00710
Organism: Bacillus atrophaeus (Prokaryotes > Bacteria > Bacilli > Bacillus)
Projected from a reference pathway through KEGG orthologs, so not all of it need apply to this organism.
Class: Metabolism > Energy metabolism

Reductive pentose phosphate cycle (Calvin cycle) (module M00165, partly present)
1) CO2 + D-Ribulose 1,5-bisphosphate => 3-Phospho-D-glycerate. Reaction R00024. No gene is listed for this step.
2) 3-Phospho-D-glycerate => 3-Phospho-D-glyceroyl phosphate. ATP + 3-Phospho-D-glycerate <=> ADP + 3-Phospho-D-glyceroyl phosphate (R01512, EC 2.7.2.3). Catalysed by phosphoglycerate kinase: pgk (BATR1942_14945).
3) 3-Phospho-D-glyceroyl phosphate => D-Glyceraldehyde 3-phosphate. D-Glyceraldehyde 3-phosphate + Orthophosphate + NAD+ <=> 3-Phospho-D-glyceroyl phosphate + NADH + H+ (R01061, EC 1.2.1.12, 1.2.1.59). Catalysed by glyceraldehyde 3-phosphate dehydrogenase (phosphorylating): BATR1942_14955; glyceraldehyde-3-phosphate dehydrogenase (NAD(P)+) (phosphorylating): BATR1942_12295. Alternatively: D-Glyceraldehyde 3-phosphate + Orthophosphate + NADP+ <=> 3-Phospho-D-glyceroyl phosphate + NADPH + H+ (R01063, EC 1.2.1.59). Catalysed by glyceraldehyde-3-phosphate dehydrogenase (NAD(P)+) (phosphorylating): BATR1942_12295.
4) D-Glyceraldehyde 3-phosphate <=> Glycerone phosphate (R01015, EC 5.3.1.1). Catalysed by triosephosphate isomerase (TIM): tpiA (BATR1942_14940).
5) D-Glyceraldehyde 3-phosphate + Glycerone phosphate => D-Fructose 1,6-bisphosphate. D-Fructose 1,6-bisphosphate <=> Glycerone phosphate + D-Glyceraldehyde 3-phosphate (R01068, EC 4.1.2.13). Catalysed by fructose-bisphosphate aldolase, class II: BATR1942_16520.
6) D-Fructose 1,6-bisphosphate => D-Fructose 6-phosphate. D-Fructose 1,6-bisphosphate + H2O <=> D-Fructose 6-phosphate + Orthophosphate (R00762, EC 3.1.3.11). Catalysed by fructose-1,6-bisphosphatase II: glpX (BATR1942_16505); fructose-1,6-bisphosphatase III: BATR1942_18065.
7) D-Fructose 6-phosphate + D-Glyceraldehyde 3-phosphate <=> D-Erythrose 4-phosphate + D-Xylulose 5-phosphate (R01067, EC 2.2.1.1). Catalysed by transketolase: BATR1942_06975.
8) D-Erythrose 4-phosphate + Glycerone phosphate => Sedoheptulose 1,7-bisphosphate. Sedoheptulose 1,7-bisphosphate <=> Glycerone phosphate + D-Erythrose 4-phosphate (R01829, EC 4.1.2.13). Catalysed by fructose-bisphosphate aldolase, class II: BATR1942_16520.
9) From the product of step 7: D-Erythrose 4-phosphate + D-Fructose 6-phosphate => Sedoheptulose 7-phosphate + D-Glyceraldehyde 3-phosphate. Sedoheptulose 7-phosphate + D-Glyceraldehyde 3-phosphate <=> D-Erythrose 4-phosphate + D-Fructose 6-phosphate (R08575, EC 2.2.1.2). Catalysed by transaldolase: BATR1942_16515.
10) From the product of step 8: Sedoheptulose 1,7-bisphosphate => Sedoheptulose 7-phosphate. Reaction R01845. No gene is listed for this step.
11) Sedoheptulose 7-phosphate + D-Glyceraldehyde 3-phosphate <=> D-Ribose 5-phosphate + D-Xylulose 5-phosphate (R01641, EC 2.2.1.1). Catalysed by transketolase: BATR1942_06975.
12) D-Ribose 5-phosphate <=> D-Ribulose 5-phosphate (R01056, EC 5.3.1.6). Catalysed by ribose 5-phosphate isomerase B: BATR1942_16420.
13) From the product of step 11: D-Xylulose 5-phosphate => D-Ribulose 5-phosphate. D-Ribulose 5-phosphate <=> D-Xylulose 5-phosphate (R01529, EC 5.1.3.1). Catalysed by ribulose-phosphate 3-epimerase: BATR1942_05690.
14) D-Ribulose 5-phosphate => D-Ribulose 1,5-bisphosphate. Reaction R01523. No gene is listed for this step.

Further reactions
Oxaloacetate => (S)-Malate. (S)-Malate + NAD+ <=> Oxaloacetate + NADH + H+ (R00342, EC 1.1.1.37). Catalysed by malate dehydrogenase: BATR1942_12345.
Oxaloacetate => Phosphoenolpyruvate. ATP + Oxaloacetate <=> ADP + Phosphoenolpyruvate + CO2 (R00341, EC 4.1.1.49). Catalysed by phosphoenolpyruvate carboxykinase (ATP): BATR1942_13065.
